Solute transport > channels > MCU calcium uniporter complex > channel component MCU
Lupinus albus, MapMan bin assignment (PLAZA 5.0)

Identifier: 24.3.15.1
Parent bin: Solute transport > channels > MCU calcium uniporter complex

Genes assigned to this bin (8):
- Lalb_Chr05g0213011
- Lalb_Chr05g0227751
- Lalb_Chr09g0322671
- Lalb_Chr10g0103921
- Lalb_Chr14g0369071
- Lalb_Chr15g0085511
- Lalb_Chr16g0377981
- Lalb_Chr23g0266691
